Cell cycle organisation > cell cycle control > cyclin-dependent regulation > cyclin activities > cyclin (CYCA)
Oryza sativa Kitaake, MapMan bin assignment (PLAZA 5.0)

Identifier: 13.1.1.1.1
Parent bin: Cell cycle organisation > cell cycle control > cyclin-dependent regulation > cyclin activities

Genes assigned to this bin (8):
OsKitaake01g093900, OsKitaake01g094100, OsKitaake03g252800, OsKitaake05g082800, OsKitaake12g102600, OsKitaake12g102801, OsKitaake12g137900, OsKitaake12g190300
